Cell wall organisation > cutin and suberin > cuticular lipid formation > very-long-chain fatty acyl omega-hydroxylase (CYP86B)
Pisum sativum, MapMan bin assignment (PLAZA 5.0)

Identifier: 21.9.1.3
Parent bin: Cell wall organisation > cutin and suberin > cuticular lipid formation

Genes assigned to this bin (1):
- Psat7g138080
